A KEGG organism pathway
Organism: Strix uralensis (Ural owl) (Eukaryotes > Animals > Birds > Strigiformes)
Genes are placed on KEGG's reference pathway by orthology. The organism may not use every step.
Only part of this genome's gene assignments is listed here.

Interactions and regulation (reference wiring, genes placed by orthology):
* TGFB2/TGFB3 activates TGFBR1/TGFBR2/141945451 [TGFBR2].
* TGFBR1/TGFBR2/141945451 [TGFBR2] activates SMAD2/SMAD3.
* SMAD2/SMAD3 induces expression of CDKN2B.
* CDKN2B inhibits the complex of CDK4/CDK6 + CCND1/CCND2/CCND3.
* The complex of CDK4/CDK6 + CCND1/CCND2/CCND3 inhibits RB1/RBL1/RBL2 by phosphorylation.
* RB1/RBL1/RBL2 inhibits E2F1 group (E2F1, E2F2, E2F3, E2F4, E2F5).
* E2F1 group induces expression of MYBL2 and FOXM1.
* MYBL2 binds LIN9/LIN54/RBBP4.
* FOXM1 binds LIN9/LIN54/RBBP4.
* CDK4/CDK6 binds CCND1/CCND2/CCND3.
* PIK3CB group (PIK3CB, PIK3CA, PIK3CD, PIK3R2, PIK3R1, PIK3R3) indirectly inhibits FOXO1/FOXO3.
* FOXO1/FOXO3 binds SMAD2/SMAD3.
* PTEN inhibits Phosphatidylinositol-3,4,5-trisphosphate.
* Phosphatidylinositol-3,4,5-trisphosphate activates AKT2/AKT3/AKT1.
* AKT2/AKT3/AKT1 inhibits FOXO3 and TSC1/TSC2 by phosphorylation.
* TSC1/TSC2 inhibits RHEB.
* RHEB activates MTOR.
* CCNE1/CCNE2 inhibits RB1/RBL1/RBL2 by phosphorylation.
* KRAS group (KRAS, NRAS, RRAS2, MRAS, HRAS) activates PIK3CB group and RAF1.
* KRAS group activates Hydroxyl radical/Hydrogen peroxide.
* PIK3CB group activates Phosphatidylinositol-3,4,5-trisphosphate.
* RAF1 activates MAP2K1/MAP2K2 by phosphorylation.
* MAP2K1/MAP2K2 activates MAPK1 by phosphorylation.
* MAPK1 activates ETS1 and MAPK12 group (MAPK12, MAPK11, MAPK13, MAPK14) by phosphorylation.
* Hydroxyl radical/Hydrogen peroxide activates MAP2K3/MAP2K6.
* MAP2K3/MAP2K6 activates MAPK12 group by phosphorylation.
* BTRC/FBXW11 inhibits MDM2.
* The complex of CDK4/CDK6 + CCND1/CCND2/CCND3 inhibits RB1/RBL1/RBL2 by phosphorylation.
* PPP1CB/PPP1CA/PPP1CC activates RB1/RBL1/RBL2 by dephosphorylation.
* The complex of RAD1 + HUS1 binds RAD1.
* The complex of RAD1 + HUS1 activates ATR by phosphorylation.
* ATR activates CHEK1 by phosphorylation.
* ATR inhibits SQSTM1.
* CHEK1 inhibits CDC25A by phosphorylation.
* CDC25A activates the complex of CDK1 + CCNB2/CCNB3, CCNE1/CCNE2 and the complex of CDK4/CDK6 + CCND1/CCND2/CCND3.
* CCNE1/CCNE2 inhibits RB1/RBL1/RBL2 by phosphorylation.
* The complex of CDK4/CDK6 + CCND1/CCND2/CCND3 inhibits RB1/RBL1/RBL2 by phosphorylation.
* SQSTM1 inhibits GATA4.
* ATM inhibits SQSTM1.
* GADD45B/GADD45G/GADD45A inhibits the complex of CDK1 + CCNB2/CCNB3.
* CDK1 binds CCNB2/CCNB3.
* CCNA1/CCNA2 activates MYBL2 by phosphorylation.
* CCNE1/CCNE2 inhibits RB1/RBL1/RBL2 by phosphorylation.
* Sirolimus inhibits MTOR.
* MTOR inhibits EIF4EBP1 by phosphorylation.
* MAPKAPK2 inhibits ZFP36L2/ZFP36L1 by phosphorylation.
* Calcium cation activates CALM2 group (CALM2, CALM1, CALML4, 141943658 [CALM]) and CAPN11/141941309 [CAPN2].
* CALM2 group activates PPP3CC group (PPP3CC, PPP3CA, PPP3CB, PPP3R1).
* PPP3CC group activates NFATC1/NFATC2/NFATC3 by dephosphorylation.
* SLC25A6/SLC25A4/SLC25A5 binds the complex of SLC25A6/SLC25A4/SLC25A5 + VDAC1/VDAC2/VDAC3 + PPID.

Genes:
* PIK3CB (141947072): phosphatidylinositol-4,5-bisphosphate 3-kinase catalytic subunit alpha/beta/delta [K00922; EC 2.7.1.153]
* PIK3CA (141947428): phosphatidylinositol-4,5-bisphosphate 3-kinase catalytic subunit alpha/beta/delta [K00922; EC 2.7.1.153]
* PIK3CD (141954059): phosphatidylinositol-4,5-bisphosphate 3-kinase catalytic subunit alpha/beta/delta [K00922; EC 2.7.1.153]
* PTEN (141945703): phosphatidylinositol-3,4,5-trisphosphate 3-phosphatase and dual-specificity protein phosphatase PTEN [K01110; EC 3.1.3.16, 3.1.3.48, 3.1.3.67]
* CAPN11 (141941167): calpain-1 [K01367; EC 3.4.22.52]
* CDK1 (141945787): cyclin-dependent kinase 1 [K02087; EC 2.7.11.22, 2.7.11.23]
* CDK4 (141936564): cyclin-dependent kinase 4 [K02089; EC 2.7.11.22]
* CDK6 (141941570): cyclin-dependent kinase 6 [K02091; EC 2.7.11.22]
* CALM2 (141941205): calmodulin [K02183]
* CALM1 (141943397): calmodulin [K02183]
* 141943658: calmodulin [K02183]
* CALML4 (141948471): calmodulin [K02183]
* CHEK1 (141935140): serine/threonine-protein kinase CHEK1 [K02216; EC 2.7.11.1]
* NFKB1 (141942819): nuclear factor NF-kappa-B p105 subunit [K02580]
* PIK3R2 (141935220): phosphoinositide-3-kinase regulatory subunit alpha/beta/delta [K02649]
* PIK3R1 (141938363): phosphoinositide-3-kinase regulatory subunit alpha/beta/delta [K02649]
* PIK3R3 (141946419): phosphoinositide-3-kinase regulatory subunit alpha/beta/delta [K02649]
* ETS1 (141954885): C-ets-1 [K02678]
* RAD1 (141937485): cell cycle checkpoint protein [K02830; EC 3.1.11.2]
* HRAS (141950234): GTPase HRas [K02833]
* BTRC (141946038): F-box and WD-40 domain protein 1/11 [K03362]
* FBXW11 (141949546): F-box and WD-40 domain protein 1/11 [K03362]
* 141941309: calpain-2 [K03853; EC 3.4.22.53]
* PPP3CC (141935651): serine/threonine-protein phosphatase 2B catalytic subunit [K04348; EC 3.1.3.16]
* PPP3CA (141942817): serine/threonine-protein phosphatase 2B catalytic subunit [K04348; EC 3.1.3.16]
* PPP3CB (141945884): serine/threonine-protein phosphatase 2B catalytic subunit [K04348; EC 3.1.3.16]
* RAF1 (141947955): RAF proto-oncogene serine/threonine-protein kinase [K04366; EC 2.7.11.1]
* MAP2K1 (141948127): mitogen-activated protein kinase kinase 1 [K04368; EC 2.7.12.2]
* MAP2K2 (141935466): mitogen-activated protein kinase kinase 2 [K04369; EC 2.7.12.2]
* MAPK1 (141951439): mitogen-activated protein kinase 1/3 [K04371; EC 2.7.11.24]
* MYC (141951523): Myc proto-oncogene protein [K04377]
* TGFBR2 (141940052): TGF-beta receptor type-2 [K04388; EC 2.7.11.30]
* 141945451: TGF-beta receptor type-2 [K04388; EC 2.7.11.30]
* GADD45B (141935451): growth arrest and DNA-damage-inducible protein [K04402]
* GADD45G (141937612): growth arrest and DNA-damage-inducible protein [K04402]
* GADD45A (141946786): growth arrest and DNA-damage-inducible protein [K04402]
* MAP2K3 (141950684): mitogen-activated protein kinase kinase 3 [K04432; EC 2.7.12.2]
* MAP2K6 (141951991): mitogen-activated protein kinase kinase 6 [K04433; EC 2.7.12.2]
* MAPK12 (141944077): p38 MAP kinase [K04441; EC 2.7.11.24]
* MAPK11 (141944079): p38 MAP kinase [K04441; EC 2.7.11.24]
* MAPK13 (141954210): p38 MAP kinase [K04441; EC 2.7.11.24]
* MAPK14 (141954211): p38 MAP kinase [K04441; EC 2.7.11.24]
* MAPKAPK2 (141954240): mitogen-activated protein kinase-activated protein kinase 2 [K04443; EC 2.7.11.1]
* NFATC1 (141944238): nuclear factor of activated T-cells, cytoplasmic 1 [K04446]
* AKT2 (141935972): RAC serine/threonine-protein kinase [K04456; EC 2.7.11.1]
* AKT3 (141941098): RAC serine/threonine-protein kinase [K04456; EC 2.7.11.1]
* AKT1 (141943503): RAC serine/threonine-protein kinase [K04456; EC 2.7.11.1]
* SMAD2 (141938352): mothers against decapentaplegic homolog 2 [K04500]
* CCND1 (141950365): G1/S-specific cyclin-D1 [K04503]
* TGFBR1 (141944107): TGF-beta receptor type-1 [K04674; EC 2.7.11.30]
* RBL1 (141951510): retinoblastoma-like protein 1 [K04681]
* E2F4 (141948984): transcription factor E2F4/5 [K04682]
* E2F5 (141949808): transcription factor E2F4/5 [K04682]
* CDKN2B (141937791): cyclin-dependent kinase inhibitor 2B [K04685]
* ATM (141939756): serine-protein kinase ATM [K04728; EC 2.7.11.1]
* RELA (141939008): transcription factor p65 [K04735]
* CACNA1D (141947812): voltage-dependent calcium channel L type alpha-1D [K04851]
* ITPR1 (141947751): inositol 1,4,5-triphosphate receptor type 1 [K04958]
* ITPR2 (141944585): inositol 1,4,5-triphosphate receptor type 2 [K04959]
* TRPV4 (141951139): transient receptor potential cation channel subfamily V member 4 [K04973]
* TRPM7 (141948090): transient receptor potential cation channel subfamily M member 7 [K04982; EC 2.7.11.1]
* IL6 (141940980): interleukin 6 [K05405]
* VDAC1 (141949771): voltage-dependent anion channel protein 1 [K05862]
* SLC25A6 (141939354): solute carrier family 25 (mitochondrial adenine nucleotide translocator), member 4/5/6/31 [K05863]
* SLC25A4 (141942649): solute carrier family 25 (mitochondrial adenine nucleotide translocator), member 4/5/6/31 [K05863]
* SLC25A5 (141949444): solute carrier family 25 (mitochondrial adenine nucleotide translocator), member 4/5/6/31 [K05863]
* PPID (141942724): peptidyl-prolyl isomerase D [K05864; EC 5.2.1.8]
* PPP3R1 (141941507): serine/threonine-protein phosphatase 2B regulatory subunit [K06268]
* PPP1CB (141941204): serine/threonine-protein phosphatase PP1 catalytic subunit [K06269; EC 3.1.3.16]
* PPP1CA (141950173): serine/threonine-protein phosphatase PP1 catalytic subunit [K06269; EC 3.1.3.16]
* PPP1CC (141951199): serine/threonine-protein phosphatase PP1 catalytic subunit [K06269; EC 3.1.3.16]
* RB1 (141939607): retinoblastoma-associated protein [K06618]
* E2F3 (141944363): transcription factor E2F3 [K06620]
* CCNE1 (141948819): G1/S-specific cyclin-E1 [K06626]
* CCNE2 (141950232): G1/S-specific cyclin-E1 [K06626]
* CCNA1 (141940241): cyclin-A [K06627]
* CCNA2 (141942957): cyclin-A [K06627]
* ATR (141947022): serine/threonine-protein kinase ATR [K06640; EC 2.7.11.1]
* MDM2 (141944257): E3 ubiquitin-protein ligase Mdm2 [K06643; EC 2.3.2.27]
* CDC25A (141952947): M-phase inducer phosphatase 1 [K06645; EC 3.1.3.48]
* FOXO1 (141939643): forkhead box protein O1 [K07201]
* MTOR (141953755): serine/threonine-protein kinase mTOR [K07203; EC 2.7.11.1]
* EIF4EBP1 (141935696): eukaryotic translation initiation factor 4E binding protein 1 [K07205]
* TSC1 (141953067): tuberous sclerosis 1 [K07206]
* TSC2 (141950570): tuberous sclerosis 2 [K07207]
* RHEB (141943583): Ras homolog enriched in brain [K07208]
* KRAS (141944589): GTPase KRas [K07827]
* NRAS (141954378): GTPase NRas [K07828]
* RRAS2 (141950240): Ras-related protein R-Ras2 [K07830]
* MRAS (141945409): Ras-related protein M-Ras [K07831]
* 141944629: homeodomain interacting protein kinase [K08826; EC 2.7.11.1]
* 141944698: homeodomain interacting protein kinase [K08826; EC 2.7.11.1]
* HIPK2 (141944735): homeodomain interacting protein kinase [K08826; EC 2.7.11.1]
* HIPK3 (141950055): homeodomain interacting protein kinase [K08826; EC 2.7.11.1]
* HIPK1 (141954417): homeodomain interacting protein kinase [K08826; EC 2.7.11.1]
* GATA4 (141940450): GATA-binding protein 4 [K09183]
* E2F2 (141954572): transcription factor E2F2 [K09389]
* FOXM1 (141943831): forkhead box protein M [K09406]
* FOXO3 (141940766): forkhead box protein O3 [K09408]
* IGFBP3 (141943993): insulin-like growth factor-binding protein 3 [K10138]
* CCND2 (141944823): G1/S-specific cyclin-D2 [K10151]
* CCND3 (141954246): G1/S-specific cyclin-D3 [K10152]
* RBBP4 (141954600): histone-binding protein RBBP4 [K10752]
* HUS1 (141943984): HUS1 checkpoint protein [K10903]
* TGFB2 (141941286): transforming growth factor beta-2 [K13376]
* TGFB3 (141943340): transforming growth factor beta-3 [K13377]
* SQSTM1 (141949629): sequestosome 1 [K14381]
* VDAC2 (141945856): voltage-dependent anion channel protein 2 [K15040]
* VDAC3 (141935804): voltage-dependent anion channel protein 3 [K15041]
* RBL2 (141948868): retinoblastoma-like protein 2 [K16332]
* NFATC2 (141951676): nuclear factor of activated T-cells, cytoplasmic 2 [K17332]
* NFATC3 (141948617): nuclear factor of activated T-cells, cytoplasmic 3 [K17333]
* E2F1 (141951639): transcription factor E2F1 [K17454]
* ZFP36L2 (141941234): butyrate response factor [K18753]
* ZFP36L1 (141943212): butyrate response factor [K18753]
* MCU (141945727): calcium uniporter protein, mitochondrial [K20858]
* MYBL2 (141951593): myb-related protein B [K21769]
* CCNB2 (141948142): G2/mitotic-specific cyclin-B2 [K21770]
* CCNB3 (141949171): G2/mitotic-specific cyclin-B3 [K21771]
* LIN9 (141941329): protein lin-9 [K21773]
* LIN54 (141943066): protein lin-54 [K21776]
* SMAD3 (141948187): mothers against decapentaplegic homolog 3 [K23605]

Name of this pathway: Cellular senescence - Strix uralensis (Ural owl)
KEGG pathway sura04218
Class: Cellular Processes > Cell growth and death

Cellular senescence is a state of irreversible cellular arrest and can be triggered by a number of factors, such as telomere shortening, oncogene activation, irradiation, DNA damage and oxidative stress. It is characterized by enlarged flattened morphology, senescence-associated beta-galactosidase (SA-b-gal) activity, secretion of inflammatory cytokines, growth factors and matrix metalloproteinases, as part of the senescence-associated secretory phenotype (SASP). Cellular senescence is functionally associated with many biological processes including aging, tumor suppression, placental biology, embryonic development, and wound healing.
